Fatty acid elongation - Hippoglossus hippoglossus (Atlantic halibut)
KEGG pathway hhip00062
Organism: Hippoglossus hippoglossus (Atlantic halibut) (Eukaryotes > Animals > Fishes > other Teleostei)
Genes are placed on KEGG's reference pathway by orthology. The organism may not use every step.
Class: Metabolism > Lipid metabolism

Fatty acid elongation in mitochondria (module M00085, complete in this genome):
1) Acyl-CoA + Acetyl-CoA => 3-Oxoacyl-CoA. Acyl-CoA + Acetyl-CoA <=> CoA + 3-Oxoacyl-CoA (R00391, EC 2.3.1.16). Catalysed by acetyl-CoA acyltransferase 2: acaa2 (117768157); acetyl-CoA acyltransferase: hadhb (117758687).
2) 3-Oxoacyl-CoA <=> (3S)-3-Hydroxyacyl-CoA. (3S)-3-Hydroxyacyl-CoA + NAD+ <=> 3-Oxoacyl-CoA + NADH + H+ (R01778, EC 1.1.1.211, 1.1.1.35). Catalysed by 3-hydroxyacyl-CoA dehydrogenase: hadh (117768789); enoyl-CoA hydratase / long-chain 3-hydroxyacyl-CoA dehydrogenase: hadhab (117756355).
3) (3S)-3-Hydroxyacyl-CoA <=> trans-2,3-Dehydroacyl-CoA. (3S)-3-Hydroxyacyl-CoA <=> trans-2,3-Dehydroacyl-CoA + H2O (R02685, EC 4.2.1.17). Catalysed by enoyl-CoA hydratase: echs1 (117775955); enoyl-CoA hydratase / long-chain 3-hydroxyacyl-CoA dehydrogenase: hadhab.
4) trans-2,3-Dehydroacyl-CoA => Acyl-CoA. Acyl-CoA + NADP+ <=> trans-2,3-Dehydroacyl-CoA + NADPH + H+ (R07162, EC 1.3.1.38). Catalysed by mitochondrial enoyl-[acyl-carrier protein] reductase / trans-2-enoyl-CoA reductase: mecr (117776536).
5) From the substrate of step 1: Butanoyl-CoA + Acetyl-CoA => 3-Oxohexanoyl-CoA. Acetyl-CoA + Butanoyl-CoA <=> CoA + 3-Oxohexanoyl-CoA (R01177, EC 2.3.1.16). Catalysed by acetyl-CoA acyltransferase 2: acaa2; acetyl-CoA acyltransferase: hadhb.
6) 3-Oxohexanoyl-CoA <=> (S)-Hydroxyhexanoyl-CoA. (S)-Hydroxyhexanoyl-CoA + NAD+ <=> 3-Oxohexanoyl-CoA + NADH + H+ (R04748, EC 1.1.1.211, 1.1.1.35). Catalysed by 3-hydroxyacyl-CoA dehydrogenase: hadh; enoyl-CoA hydratase / long-chain 3-hydroxyacyl-CoA dehydrogenase: hadhab.
7) (S)-Hydroxyhexanoyl-CoA <=> trans-Hex-2-enoyl-CoA. (S)-Hydroxyhexanoyl-CoA <=> trans-Hex-2-enoyl-CoA + H2O (R04749, EC 4.2.1.17). Catalysed by enoyl-CoA hydratase: echs1; enoyl-CoA hydratase / long-chain 3-hydroxyacyl-CoA dehydrogenase: hadhab.
8) trans-Hex-2-enoyl-CoA => Hexanoyl-CoA. trans-Hex-2-enoyl-CoA + NADPH + H+ <=> Hexanoyl-CoA + NADP+ (R06985, EC 1.3.1.38). Catalysed by mitochondrial enoyl-[acyl-carrier protein] reductase / trans-2-enoyl-CoA reductase: mecr.
9) Hexanoyl-CoA + Acetyl-CoA => 3-Oxooctanoyl-CoA. Hexanoyl-CoA + Acetyl-CoA <=> CoA + 3-Oxooctanoyl-CoA (R04747, EC 2.3.1.16). Catalysed by acetyl-CoA acyltransferase 2: acaa2; acetyl-CoA acyltransferase: hadhb.
10) 3-Oxooctanoyl-CoA <=> (S)-3-Hydroxyoctanoyl-CoA. (S)-3-Hydroxyoctanoyl-CoA + NAD+ <=> 3-Oxooctanoyl-CoA + NADH + H+ (R04745, EC 1.1.1.211, 1.1.1.35). Catalysed by 3-hydroxyacyl-CoA dehydrogenase: hadh; enoyl-CoA hydratase / long-chain 3-hydroxyacyl-CoA dehydrogenase: hadhab.
11) (S)-3-Hydroxyoctanoyl-CoA <=> trans-Oct-2-enoyl-CoA. (S)-3-Hydroxyoctanoyl-CoA <=> trans-Oct-2-enoyl-CoA + H2O (R04746, EC 4.2.1.17). Catalysed by enoyl-CoA hydratase: echs1; enoyl-CoA hydratase / long-chain 3-hydroxyacyl-CoA dehydrogenase: hadhab.
12) trans-Oct-2-enoyl-CoA => Octanoyl-CoA. Octanoyl-CoA + NADP+ <=> trans-Oct-2-enoyl-CoA + NADPH + H+ (R03776, EC 1.3.1.38). Catalysed by mitochondrial enoyl-[acyl-carrier protein] reductase / trans-2-enoyl-CoA reductase: mecr.
13) Octanoyl-CoA + Acetyl-CoA => 3-Oxodecanoyl-CoA. Octanoyl-CoA + Acetyl-CoA <=> CoA + 3-Oxodecanoyl-CoA (R03778, EC 2.3.1.16). Catalysed by acetyl-CoA acyltransferase 2: acaa2; acetyl-CoA acyltransferase: hadhb.
14) 3-Oxodecanoyl-CoA <=> (S)-Hydroxydecanoyl-CoA. (S)-Hydroxydecanoyl-CoA + NAD+ <=> 3-Oxodecanoyl-CoA + NADH + H+ (R04743, EC 1.1.1.211, 1.1.1.35). Catalysed by 3-hydroxyacyl-CoA dehydrogenase: hadh; enoyl-CoA hydratase / long-chain 3-hydroxyacyl-CoA dehydrogenase: hadhab.
15) (S)-Hydroxydecanoyl-CoA <=> trans-Dec-2-enoyl-CoA. (S)-Hydroxydecanoyl-CoA <=> trans-Dec-2-enoyl-CoA + H2O (R04744, EC 4.2.1.17). Catalysed by enoyl-CoA hydratase: echs1; enoyl-CoA hydratase / long-chain 3-hydroxyacyl-CoA dehydrogenase: hadhab.
16) trans-Dec-2-enoyl-CoA => Decanoyl-CoA. Decanoyl-CoA + NADP+ <=> trans-Dec-2-enoyl-CoA + NADPH + H+ (R04753, EC 1.3.1.38). Catalysed by mitochondrial enoyl-[acyl-carrier protein] reductase / trans-2-enoyl-CoA reductase: mecr.
17) Decanoyl-CoA + Acetyl-CoA => 3-Oxododecanoyl-CoA. Decanoyl-CoA + Acetyl-CoA <=> CoA + 3-Oxododecanoyl-CoA (R04742, EC 2.3.1.16). Catalysed by acetyl-CoA acyltransferase 2: acaa2; acetyl-CoA acyltransferase: hadhb.
18) 3-Oxododecanoyl-CoA <=> (S)-3-Hydroxydodecanoyl-CoA. (S)-3-Hydroxydodecanoyl-CoA + NAD+ <=> 3-Oxododecanoyl-CoA + NADH + H+ (R04741, EC 1.1.1.211, 1.1.1.35). Catalysed by 3-hydroxyacyl-CoA dehydrogenase: hadh; enoyl-CoA hydratase / long-chain 3-hydroxyacyl-CoA dehydrogenase: hadhab.
19) (S)-3-Hydroxydodecanoyl-CoA <=> 2-trans-Dodecenoyl-CoA. (S)-3-Hydroxydodecanoyl-CoA <=> 2-trans-Dodecenoyl-CoA + H2O (R04170, EC 4.2.1.17). Catalysed by enoyl-CoA hydratase: echs1; enoyl-CoA hydratase / long-chain 3-hydroxyacyl-CoA dehydrogenase: hadhab.
20) 2-trans-Dodecenoyl-CoA => Lauroyl-CoA. Lauroyl-CoA + NADP+ <=> 2-trans-Dodecenoyl-CoA + NADPH + H+ (R03856, EC 1.3.1.38). Catalysed by mitochondrial enoyl-[acyl-carrier protein] reductase / trans-2-enoyl-CoA reductase: mecr.
21) Lauroyl-CoA + Acetyl-CoA => 3-Oxotetradecanoyl-CoA. Lauroyl-CoA + Acetyl-CoA <=> CoA + 3-Oxotetradecanoyl-CoA (R03858, EC 2.3.1.16). Catalysed by acetyl-CoA acyltransferase 2: acaa2; acetyl-CoA acyltransferase: hadhb.
22) 3-Oxotetradecanoyl-CoA <=> (S)-3-Hydroxytetradecanoyl-CoA. (S)-3-Hydroxytetradecanoyl-CoA + NAD+ <=> 3-Oxotetradecanoyl-CoA + NADH (R04739, EC 1.1.1.211, 1.1.1.35). Catalysed by 3-hydroxyacyl-CoA dehydrogenase: hadh; enoyl-CoA hydratase / long-chain 3-hydroxyacyl-CoA dehydrogenase: hadhab.
23) (S)-3-Hydroxytetradecanoyl-CoA <=> trans-Tetradec-2-enoyl-CoA. (S)-3-Hydroxytetradecanoyl-CoA <=> trans-Tetradec-2-enoyl-CoA + H2O (R04740, EC 4.2.1.17). Catalysed by enoyl-CoA hydratase: echs1; enoyl-CoA hydratase / long-chain 3-hydroxyacyl-CoA dehydrogenase: hadhab.
24) trans-Tetradec-2-enoyl-CoA => Tetradecanoyl-CoA. Tetradecanoyl-CoA + NADP+ <=> trans-Tetradec-2-enoyl-CoA + NADPH + H+ (R03989, EC 1.3.1.38). Catalysed by mitochondrial enoyl-[acyl-carrier protein] reductase / trans-2-enoyl-CoA reductase: mecr.
25) Tetradecanoyl-CoA + Acetyl-CoA => 3-Oxopalmitoyl-CoA. Tetradecanoyl-CoA + Acetyl-CoA <=> CoA + 3-Oxopalmitoyl-CoA (R03991, EC 2.3.1.16). Catalysed by acetyl-CoA acyltransferase 2: acaa2; acetyl-CoA acyltransferase: hadhb.
26) 3-Oxopalmitoyl-CoA <=> (S)-3-Hydroxyhexadecanoyl-CoA. (S)-3-Hydroxyhexadecanoyl-CoA + NAD+ <=> 3-Oxopalmitoyl-CoA + NADH + H+ (R04737, EC 1.1.1.211, 1.1.1.35). Catalysed by 3-hydroxyacyl-CoA dehydrogenase: hadh; enoyl-CoA hydratase / long-chain 3-hydroxyacyl-CoA dehydrogenase: hadhab.
27) (S)-3-Hydroxyhexadecanoyl-CoA <=> trans-Hexadec-2-enoyl-CoA. (S)-3-Hydroxyhexadecanoyl-CoA <=> trans-Hexadec-2-enoyl-CoA + H2O (R04738, EC 4.2.1.17). Catalysed by enoyl-CoA hydratase: echs1; enoyl-CoA hydratase / long-chain 3-hydroxyacyl-CoA dehydrogenase: hadhab.
28) trans-Hexadec-2-enoyl-CoA => Palmitoyl-CoA. Palmitoyl-CoA + NADP+ <=> trans-Hexadec-2-enoyl-CoA + NADPH + H+ (R01278, EC 1.3.1.38). Catalysed by mitochondrial enoyl-[acyl-carrier protein] reductase / trans-2-enoyl-CoA reductase: mecr.

Further reactions:
Palmitoyl-CoA => Hexadecanoic acid. Palmitoyl-CoA + H2O <=> CoA + Hexadecanoic acid (R01274, EC 3.1.2.2, 3.1.2.22). Catalysed by acyl-coenzyme A thioesterase 1/2/4: 117757037, acot20 (117758458), 117763236, 117763445, 117777896; palmitoyl-protein thioesterase: ppt2b (117770115), ppt1 (117770567), 117777054; acyl-coenzyme A thioesterase 7: acot7 (117764841).
Malonyl-CoA + Very-long-chain acyl-CoA => Very-long-chain 3-oxoacyl-CoA. Very-long-chain acyl-CoA + Malonyl-CoA <=> Very-long-chain 3-oxoacyl-CoA + CO2 + CoA (R10825, EC 2.3.1.199). Catalysed by elongation of very long chain fatty acids protein 6: 117753181, elovl6 (117769541), 117775759, 117775799; elongation of very long chain fatty acids protein 5: elovl5 (117775994); elongation of very long chain fatty acids protein 1: elovl1b (117759964), elovl1a (117778684); elongation of very long chain fatty acids protein 4: elovl4b (117758890), elovl8b (117759727), elovl4a (117776180), elovl8a (117778741); elongation of very long chain fatty acids protein 7: elovl7a (117767982).
Very-long-chain 3-oxoacyl-CoA => Very-long-chain (3R)-3-hydroxyacyl-CoA. Very-long-chain (3R)-3-hydroxyacyl-CoA + NADP+ <=> Very-long-chain 3-oxoacyl-CoA + NADPH + H+ (R10826, EC 1.1.1.330). Catalysed by 17beta-estradiol 17-dehydrogenase / very-long-chain 3-oxoacyl-CoA reductase: hsd17b12b (117754480), hsd17b12a (117763680), hsd20b2 (117774157).
Very-long-chain (3R)-3-hydroxyacyl-CoA => Very-long-chain trans-2,3-dehydroacyl-CoA. Very-long-chain (3R)-3-hydroxyacyl-CoA <=> Very-long-chain trans-2,3-dehydroacyl-CoA + H2O (R10827, EC 4.2.1.134). Catalysed by very-long-chain (3R)-3-hydroxyacyl-CoA dehydratase: 117752111, hacd1 (117753897), hacd2 (117755032), hacd3 (117763819), hacd4 (117779196).
Very-long-chain trans-2,3-dehydroacyl-CoA => Long-chain acyl-CoA. Very-long-chain acyl-CoA + NADP+ <=> Very-long-chain trans-2,3-dehydroacyl-CoA + NADPH + H+ (R10828, EC 1.3.1.93). Catalysed by very-long-chain enoyl-CoA reductase: 117753845, tecra (117765698), tecrb (117769039).
Long-chain acyl-CoA => Long-chain fatty acid. Long-chain acyl-CoA + H2O <=> Long-chain fatty acid + CoA (R09450, EC 3.1.2.2). Catalysed by acyl-coenzyme A thioesterase 1/2/4: 117757037, acot20, 117763236, 117763445, 117777896; acyl-coenzyme A thioesterase THEM4: them4 (117776660); acyl-coenzyme A thioesterase 7: acot7; acyl-coenzyme A thioesterase MBLAC2: mblac2 (117767508).

Compounds on the reference map, across all species:
Acetyl-CoA; Acyl-CoA; Malonyl-CoA; Butanoyl-CoA; Palmitoyl-CoA; Fatty acid; Hexadecanoic acid; 3-Oxoacyl-CoA; 2,3-Dehydroacyl-CoA; Long-chain fatty acid; (3S)-3-Hydroxyacyl-CoA; trans-2,3-Dehydroacyl-CoA; Lauroyl-CoA; Octanoyl-CoA; Tetradecanoyl-CoA; Long-chain acyl-CoA; 2-trans-Dodecenoyl-CoA; (S)-3-Hydroxyhexadecanoyl-CoA; 3-Oxopalmitoyl-CoA; (S)-3-Hydroxytetradecanoyl-CoA; 3-Oxotetradecanoyl-CoA; (S)-3-Hydroxydodecanoyl-CoA; 3-Oxododecanoyl-CoA; (S)-Hydroxydecanoyl-CoA; 3-Oxodecanoyl-CoA; (S)-3-Hydroxyoctanoyl-CoA; 3-Oxooctanoyl-CoA; (S)-Hydroxyhexanoyl-CoA; 3-Oxohexanoyl-CoA; Hexanoyl-CoA; trans-Hex-2-enoyl-CoA; trans-Hexadec-2-enoyl-CoA; trans-Tetradec-2-enoyl-CoA; Decanoyl-CoA; trans-Dec-2-enoyl-CoA; trans-Oct-2-enoyl-CoA; Very-long-chain acyl-CoA; Very-long-chain 3-oxoacyl-CoA; Very-long-chain (3R)-3-hydroxyacyl-CoA; Very-long-chain trans-2,3-dehydroacyl-CoA

Modules complete in this genome:
Fatty acid elongation in endoplasmic reticulum (M00415)
Fatty acid elongation in mitochondria (M00085)

Related pathways:
Fatty acid degradation
